One subsystem of EMBL GEMs Candidatus Kinetoplastibacterium blastocrithidii ex Strigomonas culicis, a genome-scale metabolic model of Candidatus Kinetoplastibacterium blastocrithidii ex Strigomonas culicis: 9 reactions.
The model file names no subsystems; reactions are grouped by the subsystem or pathway that their identifiers have in BiGG, VMH, KEGG or MetaCyc, so a group may be only a fragment of its pathway.

reaction | equation | compartment | EC | gene rule | PMID
FASm220 | 3 H+ + (S)-Methylmalonyl-CoA + 2 NADPH + Arachidic acid => CO2 + CoA + H2O + 2 NADP+ + Methyl behenic acid | cytosol | - | - | -
FASm240 | 3 H+ + (S)-Methylmalonyl-CoA + 2 NADPH + Methyl behenic acid => CO2 + CoA + H2O + 2 NADP+ + Dimethyl lignoceric acid | cytosol | - | - | -
FASm260 | 3 H+ + (S)-Methylmalonyl-CoA + 2 NADPH + Dimethyl lignoceric acid => CO2 + CoA + H2O + 2 NADP+ + Tri-methyl hexacosanoate | cytosol | - | - | -
FASm280 | 3 H+ + (S)-Methylmalonyl-CoA + 2 NADPH + Tri-methyl hexacosanoate => CO2 + CoA + H2O + 2 NADP+ + Tetra-methyl octacosanoate | cytosol | - | - | -
PDIMAS | 2 H+ + 2 Tetra-methyl octacosanoate + Phthiocerol A => 2 H2O + Phthiocerol dimycocerosate A (Mtb) | cytosol | - | - | -
PREPTHS | 14 H+ + 2 Malonyl-CoA + 2 (S)-Methylmalonyl-CoA + 10 NADPH + Eicosanoyl-ACP (n-C20:0) => 2 CO2 + 4 CoA + 5 H2O + 10 NADP+ + Phthiocerol precursor bound ACP | cytosol | - | - | -
PREPHACPH | H2O + Phthiocerol precursor bound ACP => Acyl carrier protein + H+ + Phthiocerol precursor | cytosol | - | - | -
PHTHDLS | H+ + Phthiocerol precursor => CO2 + Phthiodolone | cytosol | - | - | -
PHTHS | S-Adenosyl-L-methionine + NADPH + Phthiodolone => S-Adenosyl-L-homocysteine + NADP+ + Phthiocerol A | cytosol | - | - | -

Subsystem: Membrane Metabolism